Pathway: beta-Alanine metabolism - Coprococcus sp. ART55/1
KEGG pathway coo00410
Organism: Coprococcus sp. ART55/1 (Prokaryotes > Bacteria > Clostridia > Coprococcus)
Projected from a reference pathway through KEGG orthologs, so not all of it need apply to this organism.
Class: Metabolism > Metabolism of other amino acids

## Reactions
* beta-Alanine => Pantothenate. ATP + (R)-Pantoate + beta-Alanine <=> AMP + Diphosphate + Pantothenate (R02473, EC 6.3.2.1). Catalysed by pantoate--beta-alanine ligase: CCU_29050.
* L-Aspartate => beta-Alanine. L-Aspartate <=> beta-Alanine + CO2 (R00489, EC 4.1.1.11). Catalysed by aspartate 1-decarboxylase: CCU_16480.
